Organism: Petunia axillaris
Source: MapMan bin assignment (PLAZA 5.0)

Genes assigned to this bin (1):
- Peaxi162Scf00331g01115

MapMan bin: External stimuli response > pathogen > effector-triggered immunity (ETI) network > EDS1-PAD4/SAG101 signalling heterodimers > component PAD4
Identifier: 26.9.2.4.2
Parent bin: External stimuli response > pathogen > effector-triggered immunity (ETI) network > EDS1-PAD4/SAG101 signalling heterodimers
